A KEGG organism pathway
Organism: Paracoccus contaminans (Prokaryotes > Bacteria > Alphaproteobacteria > Paracoccus)
Genes are placed on KEGG's reference pathway by orthology. The organism may not use every step.

Reactions
UDP-glucose <=> UDP-glucuronate. UDP-glucose + H2O + 2 NAD+ <=> UDP-glucuronate + 2 NADH + 2 H+ (R00286, EC 1.1.1.22). Catalysed by UDPglucose 6-dehydrogenase: B0A89_07955.
D-Xylulose <=> D-Xylulose 5-phosphate. ATP + D-Xylulose <=> ADP + D-Xylulose 5-phosphate (R01639, EC 2.7.1.17). Catalysed by xylulokinase: B0A89_13465, B0A89_14090.
D-Glucose 1-phosphate => UDP-glucose. UTP + D-Glucose 1-phosphate <=> Diphosphate + UDP-glucose (R00289, EC 2.7.7.9). Catalysed by UTP--glucose-1-phosphate uridylyltransferase: B0A89_09350.
D-Fructuronate <=> D-Mannonate. D-Mannonate + NAD+ <=> D-Fructuronate + NADH + H+ (R02454, EC 1.1.1.57). Catalysed by fructuronate reductase: B0A89_14105.
D-Mannonate <=> 2-Dehydro-3-deoxy-D-gluconate. D-Mannonate <=> 2-Dehydro-3-deoxy-D-gluconate + H2O (R05606, EC 4.2.1.8). Catalysed by mannonate dehydratase: B0A89_14110.
D-Xylonate <=> 2-Dehydro-3-deoxy-D-xylonate. D-Xylonate <=> 2-Dehydro-3-deoxy-D-xylonate + H2O (R02429, EC 4.2.1.82). Catalysed by xylonate dehydratase: B0A89_00175.
2,5-Dioxopentanoate => 2-Oxoglutarate. 2,5-Dioxopentanoate + NADP+ + H2O <=> 2-Oxoglutarate + NADPH + H+ (R00264, EC 1.2.1.26). Catalysed by 2,5-dioxopentanoate dehydrogenase: B0A89_00120.
D-Ribulose 5-phosphate <=> D-Xylulose 5-phosphate (R01529, EC 5.1.3.1). Catalysed by ribulose-phosphate 3-epimerase: B0A89_03330.
D-Ribulose <=> D-Ribulose 5-phosphate. ATP + D-Ribulose <=> ADP + D-Ribulose 5-phosphate (R01526, EC 2.7.1.47). Catalysed by D-ribulokinase: B0A89_02480.
Ribitol <=> D-Ribulose. Ribitol + NAD+ <=> D-Ribulose + NADH + H+ (R01895, EC 1.1.1.56). Catalysed by ribitol 2-dehydrogenase: B0A89_02475.

The pathway described above: Pentose and glucuronate interconversions - Paracoccus contaminans
KEGG pathway pcon00040
Class: Metabolism > Carbohydrate metabolism
